# C5-Branched dibasic acid metabolism - Cyanobium gracile
KEGG pathway cgc00660
Organism: Cyanobium gracile (Prokaryotes > Bacteria > Cyanobacteriota > Cyanobium)
Genes are placed on KEGG's reference pathway by orthology. The organism may not use every step.
Class: Metabolism > Carbohydrate metabolism

[Isoleucine biosynthesis, pyruvate => 2-oxobutanoate (module M00535, partly present)]
1) Pyruvate => (R)-2-Methylmalate. Reaction R07399. No gene is listed for this step.
2) (R)-2-Methylmalate <=> 2-Methylmaleate. (R)-2-Methylmalate <=> 2-Methylmaleate + H2O (R03896, EC 4.2.1.35). Catalysed by 3-isopropylmalate/(R)-2-methylmalate dehydratase large subunit: Cyagr_2070; 3-isopropylmalate/(R)-2-methylmalate dehydratase small subunit: Cyagr_2069.
3) 2-Methylmaleate <=> D-erythro-3-Methylmalate. 2-Methylmaleate + H2O <=> D-erythro-3-Methylmalate (R03898, EC 4.2.1.35). Catalysed by 3-isopropylmalate/(R)-2-methylmalate dehydratase large subunit: Cyagr_2070; 3-isopropylmalate/(R)-2-methylmalate dehydratase small subunit: Cyagr_2069.
4) D-erythro-3-Methylmalate <=> 2-Oxobutanoate. 2-Oxobutanoate + CO2 + NADH + H+ <=> D-erythro-3-Methylmalate + NAD+ (R00994, EC 1.1.1.85). Catalysed by 3-isopropylmalate dehydrogenase: Cyagr_0732.

[Further reactions]
  Pyruvate => (S)-2-Acetolactate. (S)-2-Acetolactate + CO2 <=> 2 Pyruvate (R00226, EC 2.2.1.6). Catalysed by acetolactate synthase I/II/III large subunit: Cyagr_0049; acetolactate synthase I/III small subunit: Cyagr_1167.
